Organism: Fusarium pseudocircinatum. Proteins placed by automatic annotation (unreviewed entries).

Sub-pathway: (S)-dihydroorotate from bicarbonate
Step 2 of 3: aspartate carbamoyltransferase (EC 2.1.3.2); carbamoyl-phosphate synthase (glutamine-hydrolyzing) (EC 6.3.5.5); carbamoyl-phosphate synthase (ammonia) (EC 6.3.4.16); glutaminase (EC 3.5.1.2). Genes: FPCIR_12580 (A0A8H5NRV4)
  carbamoyl phosphate + L-aspartate = N-carbamoyl-L-aspartate + phosphate + H(+) [RHEA:20013]
  hydrogencarbonate + L-glutamine + 2 ATP + H2O = carbamoyl phosphate + L-glutamate + 2 ADP + phosphate + 2 H(+) [RHEA:18633]
  hydrogencarbonate + NH4(+) + 2 ATP = carbamoyl phosphate + 2 ADP + phosphate + 2 H(+) [RHEA:18029]
  L-glutamine + H2O = L-glutamate + NH4(+) [RHEA:15889]

Not placed at a step:
Member: dihydroorotate oxidase (fumarate) (EC 1.3.98.1). Genes: FPCIR_10335 (A0A8H5KV62)
  (S)-dihydroorotate + fumarate = orotate + succinate [RHEA:30059]
Other members. Genes: FPCIR_2652 (A0A8H5PLX2), FPCIR_734 (A0A8H5PWY7)

Pathway: UMP biosynthesis via de novo pathway (pyrimidine metabolism) in Fusarium pseudocircinatum.
